Organism: Methanolobus zinderi. Proteins placed by automatic annotation (unreviewed entries).

Member: glycine hydroxymethyltransferase (EC 2.1.2.1). Genes: glyA (HWN40_12995, A0A7D5E7R5)
  (6R)-5,10-methylene-5,6,7,8-tetrahydrofolate + glycine + H2O = (6S)-5,6,7,8-tetrahydrofolate + L-serine [RHEA:15481]
Member: methylenetetrahydrofolate dehydrogenase (NADP(+)) (EC 1.5.1.5); methenyltetrahydrofolate cyclohydrolase (EC 3.5.4.9). Genes: folD (HWN40_13000, A0A7D5E7Y2)
  (6R)-5,10-methylene-5,6,7,8-tetrahydrofolate + NADP(+) = (6R)-5,10-methenyltetrahydrofolate + NADPH [RHEA:22812]
  (6R)-5,10-methenyltetrahydrofolate + H2O = (6R)-10-formyltetrahydrofolate + H(+) [RHEA:23700]
Other members. Genes: HWN40_13045 (A0A7D5I6F6)

Pathway: tetrahydrofolate interconversion (one-carbon metabolism) in Methanolobus zinderi.
